Glutathione metabolism in Massilia oculi

Class: Sulfur metabolism. Proteins placed by automatic annotation (unreviewed entries).

Member: gamma-glutamyltransferase (EC 2.3.2.2); glutathione gamma-glutamate hydrolase (EC 3.4.19.13). Genes: ggt (DIR46_09120, A0A2S2DGR9)
  an N-terminal (5-L-glutamyl)-[peptide] + an alpha-amino acid = 5-L-glutamyl amino acid + an N-terminal L-alpha-aminoacyl-[peptide] [RHEA:23904]
  an S-substituted glutathione + H2O = an S-substituted L-cysteinylglycine + L-glutamate [RHEA:59468]
  glutathione + H2O = L-cysteinylglycine + L-glutamate [RHEA:28807]
Member: glutathione gamma-glutamate hydrolase (EC 3.4.19.13); gamma-glutamyltransferase (EC 2.3.2.2). Genes: ggt (DIR46_05820, A0A2S2DF81)
  glutathione + H2O = L-cysteinylglycine + L-glutamate [RHEA:28807]
  an N-terminal (5-L-glutamyl)-[peptide] + an alpha-amino acid = 5-L-glutamyl amino acid + an N-terminal L-alpha-aminoacyl-[peptide] [RHEA:23904]
  an S-substituted glutathione + H2O = an S-substituted L-cysteinylglycine + L-glutamate [RHEA:59468]
